Organism: Vitis vinifera

Inferred computationally, by protein orthology, from the curated rice pathway; names of forms and residue numbers follow that pathway's proteins.

Steps in order:

(1) Aromatic-L-amino-acid decarboxylase
L-Trp => CO2 + tryptamine
Location: cytosol
Enzyme or catalyst: Tryptophan decarboxylase, aromatic-L-amino-acid decarboxylase activity (EC 4.1.1.28)
Where:
  L-Trp = L-tryptophan zwitterion
  Tryptophan decarboxylase = any of Homologues of Tryptophan decarboxylase (LOC_OS05G43510.1), Homologues of Tryptophan decarboxylase (LOC_OS10G26110.1), Vitvi07g00696
  Homologues of Tryptophan decarboxylase (LOC_OS05G43510.1) = any of Vitvi10g00870, Vitvi10g00873
  Homologues of Tryptophan decarboxylase (LOC_OS10G26110.1) = any of Vitvi04g01061, Vitvi04g01057, Vitvi04g01056
Next: step 2
Leads on, in another pathway, to: tryptamine+H2O+O2->ammonia+indole acetaldehyde+H2O2; tryptamine+O2+NADPH->N-hydroxyl-tryptamine+H2O+NADP+

(2) Strictosidine synthase
tryptamine + secologanin => strictosidine + H2O
Location: cytosol
Enzyme or catalyst: strictosidine synthase, strictosidine synthase activity (EC 3.5.99.13)
Where:
  strictosidine = 3alpha(S)-strictosidine
  strictosidine synthase = any of Homologues of strictosidine synthase (LOC_OS09G20810.1), Homologues of strictosidine synthase (LOC_OS10G39710.1), Vitvi06g00966, Vitvi05g01524, Homologues of strictosidine synthase (LOC_OS07G42250.1), Vitvi08g01656
  Homologues of strictosidine synthase (LOC_OS09G20810.1) = any of Vitvi13g04215, Vitvi00g04683, Vitvi10g01505, Vitvi10g01482, Vitvi10g02041, Vitvi13g02082, Vitvi10g04679, Vitvi00g04684, Vitvi10g02038
  Homologues of strictosidine synthase (LOC_OS10G39710.1) = any of Vitvi00g04635, Vitvi04g02198, Vitvi04g04439, Vitvi04g01550, Vitvi04g04438, Vitvi04g02190, Vitvi00g04636
  Homologues of strictosidine synthase (LOC_OS07G42250.1) = any of Vitvi11g01330, Vitvi11g01328, Vitvi11g01329

Participating genes (28): Vitvi00g04635, Vitvi00g04636, Vitvi00g04683, Vitvi00g04684, Vitvi04g01056, Vitvi04g01057, Vitvi04g01061, Vitvi04g01550, Vitvi04g02190, Vitvi04g02198, Vitvi04g04438, Vitvi04g04439, Vitvi05g01524, Vitvi06g00966, Vitvi07g00696, Vitvi08g01656, Vitvi10g00870, Vitvi10g00873, Vitvi10g01482, Vitvi10g01505, Vitvi10g02038, Vitvi10g02041, Vitvi10g04679, Vitvi11g01328, Vitvi11g01329, Vitvi11g01330, Vitvi13g02082, Vitvi13g04215

Pathway: Secologanin and strictosidine biosynthesis
Plant Reactome R-VVN-1119438; GO: terpenoid biosynthetic process (GO:0016114)

Part of: Secondary metabolism